187982.4 (emmamglass/ProbioticsAndWomensHealth): D-Glutamine and D-glutamate metabolism
Organism: Amycolatopsis palatopharyngis
4 reactions and 7 genes.
The model file names no subsystems; reactions are grouped by the subsystem or pathway that their identifiers have in BiGG, VMH, KEGG or MetaCyc, so a group may be only a fragment of its pathway.
The model names genes by KEGG entries, such as aab:A4R43_36360. These are probably homologs, not this organism's own genes.

- L-Glutamate <-> D-Glutamate in the cytosol. Glutamate Racemase (EC 5.1.1.3), encoded by aab:A4R43_36360.
- UDP-N-acetylmuramoyl-L-alanine + ATP + D-Glutamate -> UDP-N-acetylmuramoyl-L-alanyl-D-glutamate + ADP + Phosphate + H+ in the cytosol. UDP-N-acetylmuramoyl-L-alanine:D-glutamate ligase(ADP-forming) (EC 6.3.2.9), encoded by amyy:YIM_13890.
- D-Glutamine + H2O -> NH3 + D-Glutamate in the cytosol. D-Glutamine amidohydrolase (EC 3.5.1.2, 3.5.1.35, 3.5.1.38), encoded by aul:DCC27_006930 or cig:E7741_11625 or serj:SGUI_2023.
- ATP + L-Alanine + UDP-MurNAc -> UDP-N-acetylmuramoyl-L-alanine + ADP + Phosphate + H+ in the cytosol. UDP-N-acetylmuramate:L-alanine ligase (ADP-forming) (EC 6.3.2.8), encoded by aab:A4R43_16560 or ndk:I601_2734.